Tandem pore domain potassium channels

Organism: Danio rerio
Source: Reactome R-DRE-1296346; GO: potassium ion transmembrane transport (GO:0071805)

Inferred computationally, by protein orthology, from the curated human pathway; names of forms and residue numbers follow that pathway's proteins.

PMID: 20393194, 20529081

Part of: Potassium Channels
Child pathways:
- TWIK-releated acid-sensitive K+ channel (TASK)
- TWIK-related spinal cord K+ channel (TRESK)
- TWIK related potassium channel (TREK)
- Tandem pore domain halothane-inhibited K+ channel (THIK)
- Tandem of pore domain in a weak inwardly rectifying K+ channels (TWIK)

Members (sub-pathways included) (7): F1QAI2, kcnk10a, kcnk13a, kcnk18, kcnk1a, kcnk1b, kcnk3a